One subsystem of EMBL GEMs Thermoanaerobaculum aquaticum MP 01, a genome-scale metabolic model of Thermoanaerobaculum aquaticum MP 01: 4 reactions and 4 genes.
The model file names no subsystems; reactions are grouped by the subsystem or pathway that their identifiers have in BiGG, VMH, KEGG or MetaCyc, so a group may be only a fragment of its pathway.

1. DCMP deaminase, EC 3.5.4.12
   DCMP + H+ + H2O <-> DUMP + Ammonium  (cytosol)
   Genes: WP_081800127.1

2. Pyrimidine-nucleoside phosphorylase (cytosine), EC 2.4.2.2
   Cytosine + Alpha-D-Ribose 1-phosphate -> Cytidine + Phosphate  (cytosol)
   Genes: WP_038049257.1

3. ITP:cytidine 5'-phosphotransferase, EC 2.7.1.48
   Cytidine + ITP -> CMP + H+ + IDP  (cytosol)
   Genes: WP_053335176.1

4. Uridine kinase (ITP:Uridine), EC 2.7.1.48
   ITP + Uridine -> H+ + IDP + UMP  (cytosol)
   Genes: WP_038050389.1 or WP_053335176.1

Subsystem: Pyrimidine metabolism